NAD Metabolism in Psychroflexus torquis ATCC 700755
Subsystem of EMBL GEMs Psychroflexus torquis ATCC 700755, a genome-scale metabolic model of Psychroflexus torquis ATCC 700755. It holds 5 reactions and 4 genes.
The model file names no subsystems; reactions are grouped by the subsystem or pathway that their identifiers have in BiGG, VMH, KEGG or MetaCyc, so a group may be only a fragment of its pathway.

- ATP + Deamino-NAD+ + L-Glutamine + H2O → AMP + L-Glutamate + H+ + NAD+ + Diphosphate in the cytosol. Nicotinate-mononucleotide adenylyltransferase (EC 6.3.5.1), encoded by WP_015025360.1.
- H2O + NMN → Phosphate + N Ribosylnicotinamide C11H15N2O5 in the cytosol. Nicotinamide ribonucleotide phosphohydrolase (EC 3.1.3.5), encoded by WP_015023212.1.
- Phosphate + N Ribosylnicotinamide C11H15N2O5 ⇌ H+ + Nicotinamide + Alpha-D-Ribose 1-phosphate in the cytosol. Purine nucleoside phosphorylase (EC 2.4.2.1), encoded by WP_015024518.1 or WP_015025824.1.
- H+ + Nicotinate + Alpha-D-Ribose 1-phosphate → Phosphate + Nicotinate D-ribonucleoside in the cytosol. Nucleotide phosphatase (EC 2.4.2.1), encoded by WP_015024518.1.
- ATP + Nicotinate D-ribonucleoside → ADP + H+ + Nicotinate D-ribonucleotide in the cytosol. Nicotinate D-ribonucleotide synthase (ATP) (EC 2.7.1.173), encoded by WP_015023212.1.

Genes: WP_015025360.1, WP_015023212.1, WP_015024518.1, WP_015025824.1